Cytoskeleton organisation > microfilament network > actin polymerisation > SCAR/WAVE ARP2/3-activating complex > component ABIL
Solanum lycopersicum, MapMan bin assignment (PLAZA 5.0)

Identifier: 20.2.2.2.5
Parent bin: Cytoskeleton organisation > microfilament network > actin polymerisation > SCAR/WAVE ARP2/3-activating complex

Genes assigned to this bin (4):
- LOC101248997 (protein ABIL2-like)
- LOC101260408 (protein ABIL3)
- LOC101263191 (probable protein ABIL5)
- Solyc01g095280.4
